Organism: Miscanthus sinensis
Source: MapMan bin assignment (PLAZA 5.0)

Genes assigned to this bin (1):
- Misin06G287300

MapMan bin: Secondary metabolism > terpenoids > methylerythritol phosphate (MEP) pathway > 4-diphosphocytidyl-2-C-methyl-D-erythritol kinase
Identifier: 9.1.2.5
Parent bin: Secondary metabolism > terpenoids > methylerythritol phosphate (MEP) pathway
